Pathway: Valine, leucine and isoleucine degradation - Streptomyces laurentii
KEGG pathway slau00280
Organism: Streptomyces laurentii (Prokaryotes > Bacteria > Actinomycetota > Streptomyces)
The steps and any description are KEGG's general ones. This genome's genes are matched to them by orthology.
Class: Metabolism > Amino acid metabolism

Leucine degradation, leucine => acetoacetate + acetyl-CoA (module M00036, partly present):
(1) L-Leucine <=> 4-Methyl-2-oxopentanoate. L-Leucine + 2-Oxoglutarate <=> 4-Methyl-2-oxopentanoate + L-Glutamate (R01090, EC 2.6.1.42). Catalysed by branched-chain amino acid aminotransferase: SLA_1045, SLA_5418.
(2) 4-Methyl-2-oxopentanoate + Enzyme N6-(lipoyl)lysine => [Dihydrolipoyllysine-residue (2-methylpropanoyl)transferase] S-(3-methylbutanoyl)dihydrolipoyllysine. 4-Methyl-2-oxopentanoate + Thiamin diphosphate <=> 3-Methyl-1-hydroxybutyl-ThPP + CO2 (R07601, EC 1.2.4.4). Catalysed by 2-oxoisovalerate dehydrogenase E1 component subunit alpha: SLA_3612, SLA_3629; 2-oxoisovalerate dehydrogenase E1 component subunit beta: SLA_3611, SLA_3628. Then: 3-Methyl-1-hydroxybutyl-ThPP + Enzyme N6-(lipoyl)lysine <=> [Dihydrolipoyllysine-residue (2-methylpropanoyl)transferase] S-(3-methylbutanoyl)dihydrolipoyllysine + Thiamin diphosphate (R07602, EC 1.2.4.4). Catalysed by 2-oxoisovalerate dehydrogenase E1 component subunit alpha: SLA_3612, SLA_3629; 2-oxoisovalerate dehydrogenase E1 component subunit beta: SLA_3611, SLA_3628.
(3) [Dihydrolipoyllysine-residue (2-methylpropanoyl)transferase] S-(3-methylbutanoyl)dihydrolipoyllysine => 3-Methylbutanoyl-CoA + Enzyme N6-(dihydrolipoyl)lysine. 3-Methylbutanoyl-CoA + Enzyme N6-(dihydrolipoyl)lysine <=> CoA + [Dihydrolipoyllysine-residue (2-methylpropanoyl)transferase] S-(3-methylbutanoyl)dihydrolipoyllysine (R04097, EC 2.3.1.168). Catalysed by 2-oxoisovalerate dehydrogenase E2 component (dihydrolipoyl transacylase): SLA_3035, SLA_3610, SLA_3627.
(4) Enzyme N6-(dihydrolipoyl)lysine => Enzyme N6-(lipoyl)lysine. Enzyme N6-(dihydrolipoyl)lysine + NAD+ <=> Enzyme N6-(lipoyl)lysine + NADH + H+ (R07618, EC 1.8.1.4). Catalysed by dihydrolipoyl dehydrogenase: SLA_1771, SLA_3757.
(5) From the product of step 3: 3-Methylbutanoyl-CoA => 3-Methylcrotonyl-CoA. 3-Methylbutanoyl-CoA + FAD <=> 3-Methylcrotonyl-CoA + FADH2 (R04095, EC 1.3.8.7). Catalysed by acyl-CoA dehydrogenase: SLA_1231.
(6) 3-Methylcrotonyl-CoA => 3-Methylglutaconyl-CoA. ATP + 3-Methylcrotonyl-CoA + HCO3- <=> ADP + Orthophosphate + 3-Methylglutaconyl-CoA (R04138, EC 6.4.1.4). Catalysed by 3-methylcrotonyl-CoA carboxylase alpha subunit: SLA_2527; 3-methylcrotonyl-CoA carboxylase beta subunit: SLA_2526.
(7) 3-Methylglutaconyl-CoA <=> (S)-3-Hydroxy-3-methylglutaryl-CoA. Reaction R02085. No gene is listed for this step.
(8) (S)-3-Hydroxy-3-methylglutaryl-CoA => Acetoacetate. (S)-3-Hydroxy-3-methylglutaryl-CoA <=> Acetyl-CoA + Acetoacetate (R01360, EC 4.1.3.4). Catalysed by hydroxymethylglutaryl-CoA lyase: SLA_2528.

Propanoyl-CoA metabolism, propanoyl-CoA => succinyl-CoA (module M00741, partly present):
(1) Propanoyl-CoA => (S)-Methylmalonyl-CoA. ATP + Propanoyl-CoA + HCO3- <=> ADP + Orthophosphate + (S)-Methylmalonyl-CoA (R01859, EC 6.4.1.3). Catalysed by acetyl-CoA/propionyl-CoA/long-chain acyl-CoA carboxylase, biotin carboxylase, biotin carboxyl carrier protein: SLA_4782; propionyl-CoA/long-chain acyl-CoA carboxylase carboxyl transferase subunit: SLA_4787; acyl-CoA carboxylase epsilon subunit: SLA_4786.
(2) (S)-Methylmalonyl-CoA <=> (R)-Methylmalonyl-CoA. (R)-Methylmalonyl-CoA <=> (S)-Methylmalonyl-CoA (R02765, EC 5.1.99.1). Catalysed by methylmalonyl-CoA/ethylmalonyl-CoA epimerase: SLA_5274.
(3) (R)-Methylmalonyl-CoA <=> Succinyl-CoA (R00833, EC 5.4.99.2). Catalysed by methylmalonyl-CoA mutase, N-terminal domain: SLA_4733.

Further reactions:
  3-Methyl-2-oxobutanoic acid + Thiamin diphosphate => 2-Methyl-1-hydroxypropyl-ThPP. 3-Methyl-2-oxobutanoic acid + Thiamin diphosphate <=> 2-Methyl-1-hydroxypropyl-ThPP + CO2 (R07599, EC 1.2.4.4). Catalysed by 2-oxoisovalerate dehydrogenase E1 component subunit alpha: SLA_3612, SLA_3629; 2-oxoisovalerate dehydrogenase E1 component subunit beta: SLA_3611, SLA_3628.
  2-Methyl-1-hydroxypropyl-ThPP + Enzyme N6-(lipoyl)lysine <=> [Dihydrolipoyllysine-residue (2-methylpropanoyl)transferase] S-(2-methylpropanoyl)dihydrolipoyllysine + Thiamin diphosphate (R07600, EC 1.2.4.4). Catalysed by 2-oxoisovalerate dehydrogenase E1 component subunit alpha: SLA_3612, SLA_3629; 2-oxoisovalerate dehydrogenase E1 component subunit beta: SLA_3611, SLA_3628.
  (S)-3-Methyl-2-oxopentanoic acid + Thiamin diphosphate => 2-Methyl-1-hydroxybutyl-ThPP. (S)-3-Methyl-2-oxopentanoic acid + Thiamin diphosphate <=> 2-Methyl-1-hydroxybutyl-ThPP + CO2 (R07603, EC 1.2.4.4). Catalysed by 2-oxoisovalerate dehydrogenase E1 component subunit alpha: SLA_3612, SLA_3629; 2-oxoisovalerate dehydrogenase E1 component subunit beta: SLA_3611, SLA_3628.
  Enzyme N6-(lipoyl)lysine + 2-Methyl-1-hydroxybutyl-ThPP => [Dihydrolipoyllysine-residue (2-methylpropanoyl)transferase] S-(2-methylbutanoyl)dihydrolipoyllysine + Thiamin diphosphate. 2-Methyl-1-hydroxybutyl-ThPP + Enzyme N6-(lipoyl)lysine <=> [Dihydrolipoyllysine-residue (2-methylpropanoyl)transferase] S-(2-methylbutanoyl)dihydrolipoyllysine + Thiamin diphosphate (R07604, EC 1.2.4.4). Catalysed by 2-oxoisovalerate dehydrogenase E1 component subunit alpha: SLA_3612, SLA_3629; 2-oxoisovalerate dehydrogenase E1 component subunit beta: SLA_3611, SLA_3628.
  [Dihydrolipoyllysine-residue (2-methylpropanoyl)transferase] S-(2-methylbutanoyl)dihydrolipoyllysine => (S)-2-Methylbutanoyl-CoA + Enzyme N6-(dihydrolipoyl)lysine. (S)-2-Methylbutanoyl-CoA + Enzyme N6-(dihydrolipoyl)lysine <=> CoA + [Dihydrolipoyllysine-residue (2-methylpropanoyl)transferase] S-(2-methylbutanoyl)dihydrolipoyllysine (R03174, EC 2.3.1.168). Catalysed by 2-oxoisovalerate dehydrogenase E2 component (dihydrolipoyl transacylase): SLA_3035, SLA_3610, SLA_3627.
  (S)-2-Methylbutanoyl-CoA => 2-Methylbut-2-enoyl-CoA. (S)-2-Methylbutanoyl-CoA + Acceptor <=> 2-Methylbut-2-enoyl-CoA + Reduced acceptor (R03172, EC 1.3.8.5, 1.3.8.7). Catalysed by acyl-CoA dehydrogenase: SLA_1231; short-chain 2-methylacyl-CoA dehydrogenase: SLA_2529.
  2-Methylbut-2-enoyl-CoA => (2S,3S)-3-Hydroxy-2-methylbutanoyl-CoA. (2S,3S)-3-Hydroxy-2-methylbutanoyl-CoA <=> 2-Methylbut-2-enoyl-CoA + H2O (R04204, EC 4.2.1.17). Catalysed by enoyl-CoA hydratase: SLA_5349; 3-hydroxyacyl-CoA dehydrogenase / enoyl-CoA hydratase / 3-hydroxybutyryl-CoA epimerase: SLA_6363.
  (2S,3S)-3-Hydroxy-2-methylbutanoyl-CoA <=> 2-Methylacetoacetyl-CoA. (2S,3S)-3-Hydroxy-2-methylbutanoyl-CoA + NAD+ <=> 2-Methylacetoacetyl-CoA + NADH + H+ (R04203, EC 1.1.1.35). Catalysed by 3-hydroxyacyl-CoA dehydrogenase / enoyl-CoA hydratase / 3-hydroxybutyryl-CoA epimerase: SLA_6363.
  2-Methylacetoacetyl-CoA => Propanoyl-CoA + Acetyl-CoA. Propanoyl-CoA + Acetyl-CoA <=> CoA + 2-Methylacetoacetyl-CoA (R00927, EC 2.3.1.16). Catalysed by acetyl-CoA acyltransferase: SLA_1564, SLA_1951, SLA_1921, SLA_5898.
  Acetyl-CoA <=> Acetoacetyl-CoA. 2 Acetyl-CoA <=> CoA + Acetoacetyl-CoA (R00238, EC 2.3.1.16, 2.3.1.9). Catalysed by acetyl-CoA C-acetyltransferase: SLA_0177, SLA_1564, SLA_1951, SLA_2811, SLA_5275, SLA_6362; acetyl-CoA acyltransferase: SLA_1564, SLA_1951, SLA_1921, SLA_5898.
  [Dihydrolipoyllysine-residue (2-methylpropanoyl)transferase] S-(2-methylpropanoyl)dihydrolipoyllysine => 2-Methylpropanoyl-CoA + Enzyme N6-(dihydrolipoyl)lysine. 2-Methylpropanoyl-CoA + Enzyme N6-(dihydrolipoyl)lysine <=> CoA + [Dihydrolipoyllysine-residue (2-methylpropanoyl)transferase] S-(2-methylpropanoyl)dihydrolipoyllysine (R02662, EC 2.3.1.168). Catalysed by 2-oxoisovalerate dehydrogenase E2 component (dihydrolipoyl transacylase): SLA_3035, SLA_3610, SLA_3627.
  2-Methylpropanoyl-CoA => 2-Methylprop-2-enoyl-CoA. 2-Methylpropanoyl-CoA + Acceptor <=> 2-Methylprop-2-enoyl-CoA + Reduced acceptor (R02661, EC 1.3.8.5, 1.3.8.7). Catalysed by acyl-CoA dehydrogenase: SLA_1231; short-chain 2-methylacyl-CoA dehydrogenase: SLA_2529.
  2-Methylprop-2-enoyl-CoA => (S)-3-Hydroxyisobutyryl-CoA. 2-Methylprop-2-enoyl-CoA + H2O <=> (S)-3-Hydroxyisobutyryl-CoA (R04224, EC 4.2.1.17). Catalysed by enoyl-CoA hydratase: SLA_5349; 3-hydroxyacyl-CoA dehydrogenase / enoyl-CoA hydratase / 3-hydroxybutyryl-CoA epimerase: SLA_6363.
  (S)-3-Hydroxyisobutyrate <=> (S)-Methylmalonate semialdehyde. (S)-3-Hydroxyisobutyrate + NAD+ <=> (S)-Methylmalonate semialdehyde + NADH + H+ (R05066, EC 1.1.1.31). Catalysed by 3-hydroxyisobutyrate dehydrogenase: SLA_6496.
  (S)-Methylmalonate semialdehyde => Methylmalonate. (S)-Methylmalonate semialdehyde + NAD+ + H2O <=> Methylmalonate + NADH + H+ (R03869, EC 1.2.1.3). Catalysed by aldehyde dehydrogenase (NAD+): SLA_1248, SLA_1943, SLA_3342, SLA_4772, SLA_7471.
  Methylmalonate => (R)-Methylmalonyl-CoA. Methylmalonate + CoA + ATP <=> (R)-Methylmalonyl-CoA + AMP + Diphosphate (R03383, EC 6.2.1.-). Catalysed by malonyl-CoA/methylmalonyl-CoA synthetase: SLA_2036.
  3-Methylcrotonyl-CoA <=> 3-Hydroxyisovaleryl-CoA. 3-Hydroxyisovaleryl-CoA <=> 3-Methylcrotonyl-CoA + H2O (R04137, EC 4.2.1.17). Catalysed by enoyl-CoA hydratase: SLA_5349; 3-hydroxyacyl-CoA dehydrogenase / enoyl-CoA hydratase / 3-hydroxybutyryl-CoA epimerase: SLA_6363.
  Acetoacetate => Acetoacetyl-CoA. ATP + Acetoacetate + CoA <=> AMP + Diphosphate + Acetoacetyl-CoA (R01357, EC 6.2.1.16). Catalysed by acetoacetyl-CoA synthetase: SLA_0893, SLA_7087.
  L-Valine <=> 3-Methyl-2-oxobutanoic acid. L-Valine + 2-Oxoglutarate <=> 3-Methyl-2-oxobutanoic acid + L-Glutamate (R01214, EC 2.6.1.42). Catalysed by branched-chain amino acid aminotransferase: SLA_1045, SLA_5418.
  L-Valine <=> 3-Methyl-2-oxobutanoic acid. L-Valine + H2O + NAD+ <=> 3-Methyl-2-oxobutanoic acid + Ammonia + NADH + H+ (R01434, EC 1.4.1.23). Catalysed by valine dehydrogenase (NAD+): SLA_3928.
  2-Methyl-3-oxopropanoate => Propanoyl-CoA. 2-Methyl-3-oxopropanoate + CoA + NAD+ <=> Propanoyl-CoA + CO2 + NADH + H+ (R00922, EC 1.2.1.27). Catalysed by malonate-semialdehyde dehydrogenase (acetylating) / methylmalonate-semialdehyde dehydrogenase: SLA_2486.
  L-Isoleucine <=> (S)-3-Methyl-2-oxopentanoic acid. L-Isoleucine + 2-Oxoglutarate <=> (S)-3-Methyl-2-oxopentanoic acid + L-Glutamate (R02199, EC 2.6.1.42). Catalysed by branched-chain amino acid aminotransferase: SLA_1045, SLA_5418.
  L-3-Aminoisobutanoate <=> (S)-Methylmalonate semialdehyde. L-3-Aminoisobutanoate + 2-Oxoglutarate <=> (S)-Methylmalonate semialdehyde + L-Glutamate (R04188, EC 2.6.1.22). Catalysed by 4-aminobutyrate aminotransferase / (S)-3-amino-2-methylpropionate transaminase / 5-aminovalerate transaminase: SLA_5548.
